LOC100297044
Organism: Bos taurus

Receptors in cell-cell communication lists:
1. ACKR1 (Atypical chemokine receptor 1): listed by ConnectomeDB2025; inferred from the human pair; PMID 15358176
2. CCR3: listed by ConnectomeDB2025; inferred from the human pair; PMID 23951310
3. CCR8: listed by ConnectomeDB2025; inferred from the human pair; PMID 23999500
4. GPER1: listed by ConnectomeDB2025; inferred from the human pair; PMID 32487604
5. PITPNM3: listed by ConnectomeDB2025; inferred from the human pair; PMID 21481794